MapMan bin: Carbohydrate metabolism > starch metabolism > degradation > hydrolysis and phosphorolysis > plastidial glucanotransferase (DPE1)
Species: Setaria italica
Database: MapMan bin assignment (PLAZA 5.0)
Identifier: 3.2.3.3.3
Parent bin: Carbohydrate metabolism > starch metabolism > degradation > hydrolysis and phosphorolysis

Genes assigned to this bin (1):
- Seita.2G398700
